# Lipid metabolism > glycerolipid biosynthesis > phosphatidylserine

Organism: Oryza sativa ssp. japonica
Source: MapMan bin assignment (PLAZA 5.0)

Lipid metabolism > glycerolipid biosynthesis > phosphatidylserine > base-exchange pathway (3):
- LOC4326076 (CDP-diacylglycerol--serine O-phosphatidyltransferase 1-like)
- LOC4339554 (CDP-diacylglycerol--serine O-phosphatidyltransferase 2-like)
- LOC9271420 (CDP-diacylglycerol--serine O-phosphatidyltransferase 3-like)

Identifier: 5.2.6
Parent bin: Lipid metabolism > glycerolipid biosynthesis
Child terms with annotated genes: Lipid metabolism > glycerolipid biosynthesis > phosphatidylserine > base-exchange pathway (3)
